Protein homeostasis > proteolysis > aspartic peptidase activities
Solanum tuberosum, MapMan bin assignment (Mercator4 v7, UniTato)

Identifier: 19.3.3
Parent bin: Protein homeostasis > proteolysis
Child terms with annotated genes: Protein homeostasis > proteolysis > aspartic peptidase activities > Pepsin-type protease (122)

Protein homeostasis > proteolysis > aspartic peptidase activities > Pepsin-type protease (122):
- LOC102599987 (aspartic proteinase CDR1-like)
- PGSC0003DMG400001781
- PGSC0003DMG400011819
- PGSC0003DMG400035630
- PGSC0003DMG400037065
- PGSC0003DMG400044135
- PGSC0003DMG400044361
- PGSC0003DMG400044521
- PGSC0003DMG400045497
- PGSC0003DMG400045513
- PGSC0003DMG400045992
- Soltu.DM.01G013070
- Soltu.DM.01G024080
- Soltu.DM.01G024100
- Soltu.DM.01G024110
- Soltu.DM.01G024120
- Soltu.DM.01G024140
- Soltu.DM.01G024150
- Soltu.DM.01G024160
- Soltu.DM.01G024170
- Soltu.DM.01G024180
- Soltu.DM.01G024190
- Soltu.DM.01G024200
- Soltu.DM.01G024220
- Soltu.DM.01G024240
- Soltu.DM.01G024260
- Soltu.DM.01G024280
- Soltu.DM.01G028990
- Soltu.DM.01G035170
- Soltu.DM.01G035630
- Soltu.DM.01G038280
- Soltu.DM.01G038340
- Soltu.DM.01G041060
- Soltu.DM.01G051410
- Soltu.DM.02G000520
- Soltu.DM.02G004190
- Soltu.DM.02G007390
- Soltu.DM.02G008170
- Soltu.DM.02G012370
- Soltu.DM.02G020420
- Soltu.DM.02G023390
- Soltu.DM.02G023400
- Soltu.DM.03G000360
- Soltu.DM.03G003480
- Soltu.DM.03G010910
- Soltu.DM.03G011850
- Soltu.DM.03G029180
- Soltu.DM.03G029200
- Soltu.DM.03G031920
- Soltu.DM.03G034170
- Soltu.DM.04G004760
- Soltu.DM.04G020820
- Soltu.DM.04G022230
- Soltu.DM.04G028870
- Soltu.DM.04G030790
- Soltu.DM.05G002520
- Soltu.DM.05G002720
- Soltu.DM.05G016500
- Soltu.DM.05G020940
- Soltu.DM.05G024120
- Soltu.DM.05G026500
- Soltu.DM.05G027160
- Soltu.DM.06G000500
- Soltu.DM.06G007290
- Soltu.DM.06G017040
- Soltu.DM.06G024370
- Soltu.DM.06G025170
- Soltu.DM.06G025190
- Soltu.DM.06G029390
- Soltu.DM.07G001560
- Soltu.DM.07G001570
- Soltu.DM.07G001580
- Soltu.DM.07G001590
- Soltu.DM.07G001600
- Soltu.DM.07G001610
- Soltu.DM.07G001630
- Soltu.DM.07G001640
- Soltu.DM.07G001710
- Soltu.DM.07G004330
- Soltu.DM.07G014900
- Soltu.DM.07G017170
- Soltu.DM.07G019180
- Soltu.DM.07G019190
- Soltu.DM.08G003100
- Soltu.DM.08G009550
- Soltu.DM.08G010960
- Soltu.DM.08G015610
- Soltu.DM.08G018130
- Soltu.DM.08G018140
- Soltu.DM.08G019680
- Soltu.DM.08G019690
- Soltu.DM.08G019700
- Soltu.DM.08G022420
- Soltu.DM.08G022430
- Soltu.DM.08G022440
- Soltu.DM.08G024940
- Soltu.DM.09G001920
- Soltu.DM.09G004730
- Soltu.DM.09G019440
- Soltu.DM.09G025140
- Soltu.DM.09G031550
- Soltu.DM.10G003230
- Soltu.DM.10G005400
- Soltu.DM.10G011260
- Soltu.DM.10G021530
- Soltu.DM.10G021630
- Soltu.DM.10G021710
- Soltu.DM.10G021730
- Soltu.DM.11G001710
- Soltu.DM.11G021030
- Soltu.DM.11G022260
- Soltu.DM.12G006650
- Sotub01g027810
- Sotub03g010840
- Sotub08g006620
- Sotub08g006640
- Sotub08g006650
- Sotub08g006660
- Sotub08g006670
- Sotub08g006680
- Sotub08g006690
- Sotub08g019960
